# Penicillin and cephalosporin biosynthesis - Litchfieldia suaedae
KEGG pathway csua00311
Organism: Litchfieldia suaedae (Prokaryotes > Bacteria > Bacilli > Litchfieldia)
Genes are placed on KEGG's reference pathway by orthology. The organism may not use every step.
Class: Metabolism > Biosynthesis of other secondary metabolites

Penicillins (Penams) and cephalosporins (cephems) are beta-lactam antibiotics containing 6-aminopenicillanate (6-APA) and 7-aminocephalosporanate (7-ACA) nuclei, respectively. 6-APA and 7-ACA are key intermediates for a variety of semisynthetic penicillin and cephalosporin derivatives. Penicillins are produced only by fungi, while cephalosporins (including cephamycins) are produced by fungi and bacteria. Both antibiotics are synthesized from L-2-aminoadipate, L-cysteine and L-valine through a common pathway. It starts with the condensation of these three amino acids by the non-ribosomal peptide synthetase to form the tripeptide delta-(L-2-aminoadipyl)-L-cysteinyl-D-valine (ACV). The linear ACV tripeptide is then converted to bicyclic isopenicillin N by isopenicillin N synthase, in which the beta-lactam ring is formed. Isopenicillin N is the branch point of penicillin and cephalosporin pathways.

## Reactions
* Penicillin => 6-Aminopenicillanate. Penicillin + H2O <=> Carboxylate + 6-Aminopenicillanate (R02170, EC 3.5.1.11). Catalysed by penicillin G amidase: IM538_19615.
* Penicillin => Penicilloic acid. Penicillin + H2O <=> Penicilloic acid (R06363, EC 3.5.2.6). Catalysed by beta-lactamase class A: IM538_03005.
